Organism: Nocardia fluminea. Proteins placed by automatic annotation (unreviewed entries).

Sub-pathway: glycine from L-serine
Step 1 of 1: glycine hydroxymethyltransferase (EC 2.1.2.1). Genes: glyA (ATK86_4218, A0A2N3VDY6)
  (6R)-5,10-methylene-5,6,7,8-tetrahydrofolate + glycine + H2O = (6S)-5,6,7,8-tetrahydrofolate + L-serine [RHEA:15481]

Pathway: glycine biosynthesis (amino-acid biosynthesis) in Nocardia fluminea.
